Two-component system - Acholeplasma laidlawii
KEGG pathway acl02020
Organism: Acholeplasma laidlawii (Prokaryotes > Bacteria > Mycoplasmatota > Acholeplasma)
The steps and any description are KEGG's general ones. This genome's genes are matched to them by orthology.
Class: Environmental Information Processing > Signal transduction

[Interactions and regulation (reference wiring, genes placed by orthology)]
- Orthophosphate is linked to ACL_1297 [phoR] (relation type not given).
- ACL_1297 [phoR] activates ACL_1298 [phoB1] by phosphorylation.
- ACL_0011 [cssS] activates ACL_0010 [cssR] by phosphorylation.
- ACL_0010 [cssR] induces expression of ACL_0190 [degP].

[Genes]
- ACL_1297: two-component system, OmpR family, sensor histidine kinase [K07636; EC 2.7.13.3]
- ACL_1298: two-component system, OmpR family, response regulator [K07658]
- pstS (ACL_1303): ABC-type transport system, substrate-binding component [K02040]
- ACL_0011: two-component sensory histidine kinase [K07650; EC 2.7.13.3]
- ACL_0010: two-component system response regulator with the CheY-like receiver domain [K07770]
- ACL_0190: hypothetical surface-anchored protein [K04771; EC 3.4.21.107]
- dnaA (ACL_0001): chromosomal replication initiator protein [K02313]
- ACL_0517: major facilitator superfamily transporter [K08177]
- atoB (ACL_0503): acetyl-CoA acetyltransferase, thiolase II [K00626; EC 2.3.1.9]
- wecB1 (ACL_1039): UDP-N-acetylglucosamine 2-epimerase [K01791; EC 5.1.3.14]
